L-serine biosynthesis in Fusarium euwallaceae

Class: Amino-acid biosynthesis. Proteins placed by automatic annotation (unreviewed entries).

Sub-pathway: L-serine from 3-phospho-D-glycerate
Step 1 of 3: phosphoglycerate dehydrogenase (EC 1.1.1.95). Genes: BHE90_003163 (A0A430M2V1)
  (2R)-3-phosphoglycerate + NAD(+) = 3-phosphooxypyruvate + NADH + H(+) [RHEA:12641]
Step 1 of 3: phosphoglycerate dehydrogenase (EC 1.1.1.95); 2-oxoglutarate reductase (EC 1.1.1.399). Genes: BHE90_015502 (A0A430L2Z2)
  (2R)-3-phosphoglycerate + NAD(+) = 3-phosphooxypyruvate + NADH + H(+) [RHEA:12641]
  (R)-2-hydroxyglutarate + NAD(+) = 2-oxoglutarate + NADH + H(+) [RHEA:49612]
Step 2 of 3: phosphoserine transaminase (EC 2.6.1.52). Genes: BHE90_013380 (A0A430L917)
  O-phospho-L-serine + 2-oxoglutarate = 3-phosphooxypyruvate + L-glutamate [RHEA:14329]
  4-(phosphooxy)-L-threonine + 2-oxoglutarate = (R)-3-hydroxy-2-oxo-4-phosphooxybutanoate + L-glutamate [RHEA:16573]

Not placed at a step:
Other members. Genes: BHE90_014577 (A0A430L5K8)
